Transport reactions in the metabolic network seed_Seed99287_12_796 of Salmonella typhimurium (strain LT2 / SGSC1412 / ATCC 700720) (part 1 of 2)

- Galactitol transport via PEP:Pyr PTS (rxn05567): galactitol 1-phosphate [cytoplasm] + pyruvate [cytoplasm] <=> galactitol [extracellular region] + phosphoenolpyruvate [cytoplasm]. Genes: (peg.2569 and peg.2570 and peg.3457 and peg.3458 and peg.3459) or (peg.2569 and peg.3457 and peg.3458 and peg.3459 and peg.4333)
- Glucose dehydrogenase (ubiquinone-8 as acceptor) (rxn10116): D-glucose [extracellular region] + ubiquinone-8 [cytoplasm] + H2O [extracellular region] => D-gluconate [extracellular region] + ubiquinol-8 [cytoplasm] + H(+) [extracellular region]. Genes: peg.179
- ATP phosphohydrolase (polar-amino-acid-importing) (rxn05155): ATP [cytoplasm] + L-glutamine [extracellular region] + H2O [cytoplasm] => ADP [cytoplasm] + H(+) [cytoplasm] + L-glutamine [cytoplasm] + phosphate [cytoplasm]. Genes: peg.864. EC 7.4.2.1
- ATP phosphohydrolase (polar-amino-acid-importing) (rxn05146): ATP [cytoplasm] + L-glutamate [extracellular region] + H2O [cytoplasm] => ADP [cytoplasm] + H(+) [cytoplasm] + L-glutamate [cytoplasm] + phosphate [cytoplasm]. Genes: peg.698 and peg.699 and peg.700 and peg.701. EC 7.4.2.1
- TRANS-RXNBWI-115637.ce.maizeexp.GLT_GLT (rxn05297): H(+) (translocated) [extracellular region] + L-glutamate [extracellular region] <=> H(+) (translocated) [cytoplasm] + L-glutamate [cytoplasm]. Genes: peg.4505
- TRANS-RXNBWI-115531.ce (rxn05578): H(+) (translocated) [extracellular region] + sn-glycerol 3-phosphate [extracellular region] <=> H(+) (translocated) [cytoplasm] + sn-glycerol 3-phosphate [cytoplasm]. Genes: peg.2416
- Glycine betaine transport via ABC system (rxn05181): ATP [cytoplasm] + glycine betaine [extracellular region] + H2O [cytoplasm] => ADP [cytoplasm] + H(+) [cytoplasm] + glycine betaine [cytoplasm] + phosphate [cytoplasm]. Genes: peg.1576 or (peg.2967 and peg.2968 and peg.2969)
- Glycine betaine transport via proton symport, reversible (rxn05579): H(+) (translocated) [extracellular region] + glycine betaine [extracellular region] <=> H(+) (translocated) [cytoplasm] + glycine betaine [cytoplasm]
- RXN0-1683.ce.maizeexp.GLYCEROL_GLYCEROL (rxn05581): glycerol [extracellular region] <=> glycerol [cytoplasm]. Genes: peg.4307
- TRANS-RXNBWI-115637.ce.maizeexp.GLY_GLY (rxn05582): H(+) (translocated) [extracellular region] + glycine [extracellular region] <=> H(+) (translocated) [cytoplasm] + glycine [cytoplasm]. Genes: peg.5 or peg.4623
- Hexadecanoate transport via proton symport (rxn10162): H(+) (translocated) [extracellular region] + hexadecanoate [extracellular region] <=> H(+) (translocated) [cytoplasm] + hexadecanoate [cytoplasm]. Genes: peg.2530
- Mercury (Hg+2) ABC transporter (rxn10343): ATP [cytoplasm] + Hg(2+) [cytoplasm] + H2O [cytoplasm] => ADP [cytoplasm] + Hg(2+) [extracellular region] + H(+) [cytoplasm] + phosphate [cytoplasm]. Genes: peg.374 or peg.532 or peg.3779
- TRANS-RXNAVI-27772.ce (rxn05586): Hg(2+) [extracellular region] => Hg(2+) [cytoplasm]
- ATP phosphohydrolase (polar-amino-acid-importing) (rxn05164): L-histidine [extracellular region] + ATP [cytoplasm] + H2O [cytoplasm] => L-histidine [cytoplasm] + ADP [cytoplasm] + H(+) [cytoplasm] + phosphate [cytoplasm]. Genes: peg.2488 and peg.2489 and peg.2490 and peg.2491. EC 7.4.2.1
- (K++H+)-ATPase (rxn10168): ATP [cytoplasm] + K(+) [extracellular region] + H2O [cytoplasm] => ADP [cytoplasm] + H(+) [cytoplasm] + K(+) [cytoplasm] + phosphate [cytoplasm]. Genes: peg.737 and peg.738 and peg.739. EC 7.2.2.6
- hydrogenase (ubiquinone-8: 2 protons) (rxn10118): 2 H(+) (translocated) [cytoplasm] + H2 [cytoplasm] + ubiquinone-8 [cytoplasm] => 2 H(+) (translocated) [extracellular region] + ubiquinol-8 [cytoplasm]. Genes: (peg.1624 and peg.1625 and peg.1626 and peg.3002 and peg.3003 and peg.3004 and peg.3005 and peg.3006 and peg.3007 and peg.776) or (peg.1624 and peg.1884 and peg.1885 and peg.1886 and peg.1890 and peg.3002 and peg.3003 and peg.3004 and peg.3005 and peg.3006 and peg.3007 and peg.776) or (peg.3335 and peg.3338). EC 1.18.99.1
- Hydrogenase (Demethylmenaquinone-8: 2 protons) (rxn10117): 2 H(+) (translocated) [cytoplasm] + H2 [cytoplasm] + 2-demethylmenaquinone-8 [cytoplasm] => 2 H(+) (translocated) [extracellular region] + 2-demethylmenaquinol-8 [cytoplasm]. Genes: (peg.3335 and peg.3338) or (peg.1625 and peg.1626) or (peg.1884 and peg.1885). EC 1.18.99.1
- TRANS-RXNBWI-115637.ce.maizeexp.ILE_ILE (rxn05244): H(+) (translocated) [extracellular region] + L-isoleucine [extracellular region] <=> H(+) (translocated) [cytoplasm] + L-isoleucine [cytoplasm]. Genes: peg.426
- TRANS-RXNBWI-115525.ce.maizeexp.K+_K+ (rxn05596): H(+) (translocated) [extracellular region] + K(+) [cytoplasm] <=> H(+) (translocated) [cytoplasm] + K(+) [extracellular region]. Genes: peg.3607 or peg.4205
- TRANS-RXN-187.ce (rxn05206): K(+) [extracellular region] <=> K(+) [cytoplasm]. Genes: peg.861 or peg.511 or peg.4574
- L-lactate reversible transport via proton symport (rxn05602): H(+) (translocated) [extracellular region] + (S)-lactate [extracellular region] <=> H(+) (translocated) [cytoplasm] + (S)-lactate [cytoplasm]. Genes: peg.3905
- Na+/malate symporter (rxn05207): (S)-malate [extracellular region] + Na(+) [extracellular region] <=> (S)-malate [cytoplasm] + Na(+) [cytoplasm]. Genes: peg.3356
- Maltose permease MAL31 (rxn05605): H(+) (translocated) [extracellular region] + (S)-malate [extracellular region] <=> H(+) (translocated) [cytoplasm] + (S)-malate [cytoplasm]. Genes: peg.3356
- D-methionine transport via ABC system (rxn05183): D-methionine [extracellular region] + ATP [cytoplasm] + H2O [cytoplasm] => ADP [cytoplasm] + D-methionine [cytoplasm] + H(+) [cytoplasm] + phosphate [cytoplasm]. Genes: (peg.259 and peg.260 and peg.261) or (peg.544 and peg.545 and peg.546). EC 7.4.2.11
- L-methionine R-oxide transport via ABC system (rxn05614): ATP [cytoplasm] + L methionine R oxide [extracellular region] + H2O [cytoplasm] => ADP [cytoplasm] + H(+) [cytoplasm] + L methionine R oxide [cytoplasm] + phosphate [cytoplasm]. Genes: (peg.259 and peg.260 and peg.261) or (peg.544 and peg.545 and peg.546)
- nonpolar-amino-acid-transporting ATPase (rxn05219): ATP [cytoplasm] + L-methionine [extracellular region] + H2O [cytoplasm] => ADP [cytoplasm] + H(+) [cytoplasm] + L-methionine [cytoplasm] + phosphate [cytoplasm]. Genes: (peg.259 and peg.260 and peg.261) or (peg.544 and peg.545 and peg.546). EC 7.4.2.11
- ATP phosphohydrolase (Mg2+-importing) (rxn10571): ATP [cytoplasm] + Mg(2+) [extracellular region] + H2O [cytoplasm] => ADP [cytoplasm] + H(+) [cytoplasm] + Mg(2+) [cytoplasm] + phosphate [cytoplasm]. EC 7.2.2.14
- TRANS-RXN-141.ce (rxn05616): Mg(2+) [extracellular region] => Mg(2+) [cytoplasm]. Genes: peg.4170
- ABC-type manganese permease complex (rxn05149): ATP [cytoplasm] + Mn(2+) [extracellular region] + H2O [cytoplasm] => ADP [cytoplasm] + H(+) [cytoplasm] + Mn(2+) [cytoplasm] + phosphate [cytoplasm]. Genes: peg.3017 and peg.3018 and peg.3019 and peg.3020. EC 7.2.2.5
- manganese transport in via proton symport (rxn05618): H(+) (translocated) [extracellular region] + Mn(2+) [extracellular region] => H(+) (translocated) [cytoplasm] + Mn(2+) [cytoplasm]. Genes: peg.2550
- ATP phosphohydrolase (molybdate-importing) (rxn05619): ATP [cytoplasm] + molybdate [extracellular region] + H2O [cytoplasm] => ADP [cytoplasm] + H(+) [cytoplasm] + molybdate [cytoplasm] + phosphate [cytoplasm]. Genes: peg.814 and peg.815 and peg.816. EC 7.3.2.5
- TRANS-RXNBWI-115525.ce.maizeexp.NA+_NA+ (rxn05209): H(+) (translocated) [extracellular region] + Na(+) [cytoplasm] <=> H(+) (translocated) [cytoplasm] + Na(+) [extracellular region]. Genes: peg.41
- NADH dehydrogenase (ubiquinone-8 & 3.5 protons) (rxn10122): 7 H(+) (translocated) [extracellular region] + 2 ubiquinol-8 [cytoplasm] + 2 NAD(+) [cytoplasm] <=> 7 H(+) (translocated) [cytoplasm] + 2 NADH [cytoplasm] + 2 ubiquinone-8 [cytoplasm] + 2 H(+) [cytoplasm]. Genes: peg.2453 and peg.2454 and peg.2455 and peg.2456 and peg.2457 and peg.2458 and peg.2459 and peg.2460 and peg.2461 and peg.2462 and peg.2463 and peg.2464 and peg.2465. EC 1.6.5.3
- TRANS-RXN-173.ce (rxn05466): NH4(+) [extracellular region] <=> NH4(+) [cytoplasm]. Genes: peg.496
- nickel transport via ABC system (rxn05174): ATP [cytoplasm] + Ni(2+) [extracellular region] + H2O [cytoplasm] => ADP [cytoplasm] + H(+) [cytoplasm] + Ni(2+) [cytoplasm] + phosphate [cytoplasm]. Genes: peg.2936. EC 3.6.3.24
- NMN permease (rxn10181): beta-nicotinamide D-ribonucleotide [extracellular region] <=> beta-nicotinamide D-ribonucleotide [cytoplasm]. Genes: peg.788
- nitrite transport in via proton symport, reversible (rxn05625): H(+) (translocated) [extracellular region] + nitrite [extracellular region] <=> H(+) (translocated) [cytoplasm] + nitrite [cytoplasm]. Genes: peg.1667 or peg.1860 or peg.2407 or (peg.3731 and peg.3732)
- nitrate transport in via proton symport (rxn05627): H(+) (translocated) [extracellular region] + nitrate [extracellular region] <=> H(+) (translocated) [cytoplasm] + nitrate [cytoplasm]. Genes: peg.1667 or peg.1860 or peg.2407 or (peg.3731 and peg.3732)
- TRANS-RXNAVI-26568.ce (rxn05468): O2 [extracellular region] <=> O2 [cytoplasm]
- Octadecanoate transport via proton symport (rxn10161): H(+) (translocated) [extracellular region] + octadecanoate [extracellular region] <=> H(+) (translocated) [cytoplasm] + octadecanoate [cytoplasm]. Genes: peg.2530
- ornithine transport via ABC system (rxn05156): ATP [cytoplasm] + L-ornithine [extracellular region] + H2O [cytoplasm] => ADP [cytoplasm] + H(+) [cytoplasm] + L-ornithine [cytoplasm] + phosphate [cytoplasm]. Genes: peg.2492. EC 7.4.2.1
- phosphate-transporting ATPase (rxn05145): ADP [cytoplasm] + H(+) [cytoplasm] + 2 phosphate [cytoplasm] <=> ATP [cytoplasm] + phosphate [extracellular region] + H2O [cytoplasm]. Genes: (peg.3729 and peg.4083 and peg.4084 and peg.4085) or (peg.4083 and peg.4084 and peg.4085 and peg.4086). EC 7.3.2.1
- Inorganic phosphate transporter (rxn05312): H(+) (translocated) [cytoplasm] + phosphate [cytoplasm] => H(+) (translocated) [extracellular region] + phosphate [extracellular region]. Genes: peg.3793
- phosphate transport in/out via three Na+ symporter (rxn05313): 3 Na(+) [extracellular region] + phosphate [extracellular region] <=> 3 Na(+) [cytoplasm] + phosphate [cytoplasm]. Genes: peg.4403
- Pantothenate sodium symporter (rxn10180): Na(+) [extracellular region] + (R)-pantothenate [extracellular region] <=> Na(+) [cytoplasm] + (R)-pantothenate [cytoplasm]. Genes: peg.3583
- 3-phenylpropionate transport via proton symport, reversible (rxn10133): H(+) (translocated) [extracellular region] + 3-phenylpropanoate [extracellular region] <=> H(+) (translocated) [cytoplasm] + 3-phenylpropanoate [cytoplasm]. Genes: peg.2694
- Na+/Proline-L symporter (rxn05221): L-proline [extracellular region] + Na(+) [extracellular region] <=> L-proline [cytoplasm] + Na(+) [cytoplasm]. Genes: peg.1192
- nonpolar-amino-acid-transporting ATPase (rxn05165): L-proline [extracellular region] + ATP [cytoplasm] + H2O [cytoplasm] => ADP [cytoplasm] + L-proline [cytoplasm] + H(+) [cytoplasm] + phosphate [cytoplasm]. Genes: peg.1576 or (peg.2967 and peg.2968 and peg.2969). EC 3.6.3.22, 7.4.2
- putrescine/ornithine antiporter (rxn10182): putrescine [extracellular region] + L-ornithine [cytoplasm] <=> putrescine [cytoplasm] + L-ornithine [extracellular region]. Genes: peg.732
- putrescine transport via ABC system (rxn05163): putrescine [extracellular region] + ATP [cytoplasm] + H2O [cytoplasm] => ADP [cytoplasm] + putrescine [cytoplasm] + H(+) [cytoplasm] + phosphate [cytoplasm]. Genes: peg.1291 and peg.1292 and peg.1296 and peg.1297 and peg.916 and peg.917 and peg.918 and peg.919. EC 7.6.2.11, 7.6.2.16
- Transport of putrescine, extracellular (rxn05687): H(+) (translocated) [extracellular region] + putrescine [extracellular region] => H(+) (translocated) [cytoplasm] + putrescine [cytoplasm]. Genes: peg.732
- D-ribose transport out via ABC system (rxn05644): D-ribose [cytoplasm] + ATP [cytoplasm] + H2O [cytoplasm] => ADP [cytoplasm] + D-ribose [extracellular region] + H(+) [cytoplasm] + phosphate [cytoplasm]. Genes: peg.4111 and peg.4112 and peg.4113 and peg.4114
- TRANS-RXNAVI-26524.ce.brachyexp.SORBITOL_SORBITOL (rxn05648): H(+) (translocated) [extracellular region] + D-sorbitol [extracellular region] <=> H(+) (translocated) [cytoplasm] + D-sorbitol [cytoplasm]
- TRANS-RXNBWI-115637.ce.maizeexp.SER_SER (rxn05307): H(+) (translocated) [extracellular region] + L-serine [extracellular region] <=> H(+) (translocated) [cytoplasm] + L-serine [cytoplasm]. Genes: peg.3834 or peg.3143 or peg.3435 or peg.3198 or peg.4623
- sulfate transport in via proton symport (rxn05651): H(+) (translocated) [extracellular region] + sulfate [extracellular region] <=> H(+) (translocated) [cytoplasm] + sulfate [cytoplasm]
- spermidine transport via ABC system (rxn05175): spermidine [extracellular region] + ATP [cytoplasm] + H2O [cytoplasm] => ADP [cytoplasm] + spermidine [cytoplasm] + H(+) [cytoplasm] + phosphate [cytoplasm]. Genes: peg.1291 and peg.1292 and peg.1296 and peg.1297 and peg.916 and peg.917 and peg.918 and peg.919. EC 7.6.2.11
- Succintate transport via proton symport (3 H) (rxn10157): 3 H(+) (translocated) [extracellular region] + succinate [extracellular region] <=> 3 H(+) (translocated) [cytoplasm] + succinate [cytoplasm]. Genes: peg.4523 and peg.4550
- Transport of succinate, extracellular (rxn05654): H(+) (translocated) [extracellular region] + succinate [extracellular region] <=> H(+) (translocated) [cytoplasm] + succinate [cytoplasm]. Genes: peg.661 or peg.3360
- sulfate-transporting ATPase (rxn05153): ATP [cytoplasm] + sulfate [extracellular region] + H2O [cytoplasm] => ADP [cytoplasm] + H(+) [cytoplasm] + sulfate [cytoplasm] + phosphate [cytoplasm]. Genes: peg.2566 or (peg.2579 and peg.2580 and peg.2581 and peg.2582). EC 7.3.2.3
- ATP phosphohydrolase (taurine-importing) (rxn05172): ATP [cytoplasm] + taurine [extracellular region] + H2O [cytoplasm] => ADP [cytoplasm] + H(+) [cytoplasm] + taurine [cytoplasm] + phosphate [cytoplasm]. EC 7.6.2.7
- tricarballylate transport in via proton symport (rxn12588): H(+) (translocated) [extracellular region] + tricarballylate [extracellular region] <=> H(+) (translocated) [cytoplasm] + tricarballylate [cytoplasm]
- NAD(P) transhydrogenase (rxn10125): 2 H(+) (translocated) [extracellular region] + NADH [cytoplasm] + NADP(+) [cytoplasm] => 2 H(+) (translocated) [cytoplasm] + NAD(+) [cytoplasm] + NADPH [cytoplasm]. Genes: peg.4347 or (peg.1562 and peg.1563). EC 1.6.1.1
- Transport of thymidine, extracellular (rxn05200): H(+) (translocated) [extracellular region] + thymidine [extracellular region] <=> H(+) (translocated) [cytoplasm] + thymidine [cytoplasm]. Genes: peg.3299 or peg.2551
- thiamine transport via ABC system (rxn05177): ATP [cytoplasm] + thiamine [extracellular region] + H2O [cytoplasm] => ADP [cytoplasm] + H(+) [cytoplasm] + thiamine [cytoplasm] + phosphate [cytoplasm]. Genes: peg.109 and peg.110 and peg.111. EC 7.6.2.15
- TRANS-RXNBWI-115637.ce.maizeexp.THR_THR (rxn05300): H(+) (translocated) [extracellular region] + L-threonine [extracellular region] <=> H(+) (translocated) [cytoplasm] + L-threonine [cytoplasm]. Genes: peg.3439
- thiosulfate transport via ABC system (rxn05176): thiosulfate [extracellular region] + ATP [cytoplasm] + H2O [cytoplasm] => thiosulfate [cytoplasm] + ADP [cytoplasm] + H(+) [cytoplasm] + phosphate [cytoplasm]. Genes: peg.2579 and peg.2582. EC 7.3.2.3
- Tetradecanoate transport via proton symport (rxn10163): H(+) (translocated) [extracellular region] + tetradecanoate [extracellular region] <=> H(+) (translocated) [cytoplasm] + tetradecanoate [cytoplasm]. Genes: peg.2530
- nonpolar-amino-acid-transporting ATPase (rxn05168): L-valine [extracellular region] + ATP [cytoplasm] + H2O [cytoplasm] => ADP [cytoplasm] + L-valine [cytoplasm] + H(+) [cytoplasm] + phosphate [cytoplasm]. Genes: peg.3763 and peg.3764 and peg.3765 and peg.3766. EC 7.4.2.2
- TRANS-RXNBWI-115637.ce.maizeexp.VAL_VAL (rxn05669): H(+) (translocated) [extracellular region] + L-valine [extracellular region] <=> H(+) (translocated) [cytoplasm] + L-valine [cytoplasm]. Genes: peg.426
- TRANS-RXN-206.ce (rxn05202): H(+) (translocated) [extracellular region] + xanthine [extracellular region] <=> H(+) (translocated) [cytoplasm] + xanthine [cytoplasm]. Genes: peg.3840 or peg.3964
- D-xylose transport in via proton symport (rxn05671): H(+) (translocated) [extracellular region] + D-xylose [extracellular region] <=> H(+) (translocated) [cytoplasm] + D-xylose [cytoplasm]. Genes: peg.3276 or peg.3192 or peg.44 or peg.3967
- zinc transport via ABC system (rxn05150): ATP [cytoplasm] + Zn(2+) [extracellular region] + H2O [cytoplasm] => ADP [cytoplasm] + Zn(2+) [cytoplasm] + H(+) [cytoplasm] + phosphate [cytoplasm]. Genes: peg.2005 and peg.2006 and peg.2007. EC 7.2.2.20
- Vitamin ABC transport (rxn05187): ATP [cytoplasm] + Vitamin B12 [extracellular region] + H2O [cytoplasm] => ADP [cytoplasm] + H(+) [cytoplasm] + Vitamin B12 [cytoplasm] + phosphate [cytoplasm]. Genes: peg.1423 and peg.1425 and peg.219
- L-arabinose transport via proton symport (rxn05500): H(+) (translocated) [extracellular region] + L-arabinose [extracellular region] <=> H(+) (translocated) [cytoplasm] + L-arabinose [cytoplasm]. Genes: peg.3276 or peg.3192
- oligopeptide-transporting ATPase (rxn05543): ATP [cytoplasm] + L-alanyl-L-histidine [extracellular region] + H2O [cytoplasm] => ADP [cytoplasm] + L-alanyl-L-histidine [cytoplasm] + H(+) [cytoplasm] + phosphate [cytoplasm]. Genes: peg.488 or (peg.1839 and peg.1840 and peg.1841 and peg.1842 and peg.1843) or (peg.2348 and peg.2349) or (peg.3835 and peg.3836 and peg.3837 and peg.3838 and peg.3839) or peg.4089 or (peg.886 and peg.887 and peg.888). EC 3.6.3.23
- transport of (r)-3-hydroxybutanoate [extraorganism-cytosol](passive) (rxn12405): (R)-3-hydroxybutanoate [extracellular region] <=> (R)-3-hydroxybutanoate [cytoplasm]. Genes: peg.899
- Formamide transport in via proton symport (rxn05708): H(+) (translocated) [extracellular region] + formamide [extracellular region] <=> H(+) (translocated) [cytoplasm] + formamide [cytoplasm]
- 2-Aminoethyl Phosphonic Acid transport in via proton symport (rxn05725): H(+) (translocated) [extracellular region] + (2-aminoethyl)phosphonate [extracellular region] <=> H(+) (translocated) [cytoplasm] + (2-aminoethyl)phosphonate [cytoplasm]
- Lead (Pb+2) ABC transporter (rxn10344): Pb(2+) [cytoplasm] + ATP [cytoplasm] + H2O [cytoplasm] => ADP [cytoplasm] + Pb(2+) [extracellular region] + H(+) [cytoplasm] + phosphate [cytoplasm]. Genes: peg.374 or peg.532 or peg.3779. EC 7.2.2
- D-galacturonate transport via proton symport, reversible (rxn05673): H(+) (translocated) [extracellular region] + beta-D-galacturonate [extracellular region] <=> H(+) (translocated) [cytoplasm] + beta-D-galacturonate [cytoplasm]. Genes: peg.3322
- phosphate ABC transporter permease protein (rxn11268): H(+) (translocated) [cytoplasm] + diphosphate [cytoplasm] => H(+) (translocated) [extracellular region] + diphosphate [extracellular region]. Genes: peg.3793
- N-Acetyl-D-Galactosamine transport in via proton symport (rxn11397): H(+) (translocated) [extracellular region] + Beta Methylglucoside [extracellular region] <=> H(+) (translocated) [cytoplasm] + Beta Methylglucoside [cytoplasm]
- D-Methionine transport via proton symport (rxn12531): H(+) (translocated) [extracellular region] + D-methionine [extracellular region] <=> H(+) (translocated) [cytoplasm] + D-methionine [cytoplasm]
- (R,R)-Tartaric acid transport via proton symport (rxn12591): 2 H(+) (translocated) [extracellular region] + (2R,3R)-tartrate [extracellular region] <=> 2 H(+) (translocated) [cytoplasm] + (2R,3R)-tartrate [cytoplasm]
- Oxalate transport via proton symport (rxn12615): 2 H(+) (translocated) [extracellular region] + oxalate [extracellular region] <=> 2 H(+) (translocated) [cytoplasm] + oxalate [cytoplasm]
- Gly-Cys ABC transporters (rxn12848): ATP [cytoplasm] + Gly-Cys [extracellular region] + H2O [cytoplasm] => ADP [cytoplasm] + H(+) [cytoplasm] + Gly-Cys [cytoplasm] + phosphate [cytoplasm]. Genes: peg.488 or (peg.1839 and peg.1840 and peg.1841 and peg.1842 and peg.1843) or (peg.2348 and peg.2349) or (peg.3835 and peg.3836 and peg.3837 and peg.3838 and peg.3839) or peg.4089 or (peg.886 and peg.887 and peg.888)
- Gly-Try ABC transporters (rxn12851): ATP [cytoplasm] + Gly-Tyr [extracellular region] + H2O [cytoplasm] => ADP [cytoplasm] + H(+) [cytoplasm] + Gly-Tyr [cytoplasm] + phosphate [cytoplasm]. Genes: peg.488 or (peg.1839 and peg.1840 and peg.1841 and peg.1842 and peg.1843) or (peg.2348 and peg.2349) or (peg.3835 and peg.3836 and peg.3837 and peg.3838 and peg.3839) or peg.4089 or (peg.886 and peg.887 and peg.888)
- Fucose 1-phosphate transport via phosphate antiport (rxn10188): beta-L-fucose 1-phosphate [extracellular region] + 2 phosphate [cytoplasm] <=> beta-L-fucose 1-phosphate [cytoplasm] + 2 phosphate [extracellular region]. Genes: peg.4007
- Crotono-betaine ABC transport (rxn05192): ATP [cytoplasm] + Crotono-betaine [extracellular region] + H2O [cytoplasm] => ADP [cytoplasm] + H(+) [cytoplasm] + Crotono-betaine [cytoplasm] + phosphate [cytoplasm]
- alpha-Methyl-D-glucoside transport via proton symport (rxn12524): H(+) (translocated) [extracellular region] + methyl alpha-D-glucopyranoside [extracellular region] <=> H(+) (translocated) [cytoplasm] + methyl alpha-D-glucopyranoside [cytoplasm]
- Gly-Phe ABC transporters (rxn12850): ATP [cytoplasm] + Gly-Phe [extracellular region] + H2O [cytoplasm] => ADP [cytoplasm] + H(+) [cytoplasm] + Gly-Phe [cytoplasm] + phosphate [cytoplasm]. Genes: peg.488 or (peg.1839 and peg.1840 and peg.1841 and peg.1842 and peg.1843) or (peg.2348 and peg.2349) or (peg.3835 and peg.3836 and peg.3837 and peg.3838 and peg.3839) or peg.4089 or (peg.886 and peg.887 and peg.888)
- D-galactose transport via ABC system (rxn05162): D-galactose [extracellular region] + ATP [cytoplasm] + H2O [cytoplasm] => D-galactose [cytoplasm] + ADP [cytoplasm] + H(+) [cytoplasm] + phosphate [cytoplasm]. Genes: peg.2315 and peg.2316 and peg.2317
- D-galactose transport in via proton symport (rxn05566): H(+) (translocated) [extracellular region] + D-galactose [extracellular region] <=> H(+) (translocated) [cytoplasm] + D-galactose [cytoplasm]. Genes: peg.3276 or peg.3192 or peg.4012
- gamma-butyrobetaine transport in via ABC system (rxn05570): ADP [cytoplasm] + H(+) [cytoplasm] + 4-(trimethylamino)butanoate [cytoplasm] + phosphate [cytoplasm] <=> ATP [cytoplasm] + 4-(trimethylamino)butanoate [extracellular region] + H2O [cytoplasm]
- D-mannose transport via PEP:Pyr PTS (rxn05610): D-mannose [extracellular region] + phosphoenolpyruvate [cytoplasm] <=> alpha-D-mannose 6-phosphate [cytoplasm] + pyruvate [cytoplasm]. Genes: (peg.1931 and peg.1932 and peg.1933) or (peg.3988 and peg.3989 and peg.3990 and peg.3991) or (peg.4779 and peg.4780 and peg.4781 and peg.4782) or (peg.606 and peg.607 and peg.608 and peg.609)
- mannitol transport via PEP:Pyr PTS (rxn05617): D-mannitol 1-phosphate [cytoplasm] + pyruvate [cytoplasm] <=> D-mannitol [extracellular region] + phosphoenolpyruvate [cytoplasm]. Genes: (peg.2569 and peg.2570 and peg.3898) or (peg.2569 and peg.3898 and peg.4333)
- (rxn10120): 2 H(+) (translocated) [extracellular region] + nitrite [cytoplasm] + ubiquinone-8 [cytoplasm] + H2O [cytoplasm] <=> 2 H(+) (translocated) [cytoplasm] + ubiquinol-8 [cytoplasm] + nitrate [cytoplasm]. Genes: (peg.1668 and peg.1669 and peg.1670 and peg.1671) or (peg.1856 and peg.1857 and peg.1858 and peg.1859) or (peg.2389 and peg.2390 and peg.2391 and peg.2392 and peg.2393)
- TRANS-RXNBWI-115637.ce.maizeexp.PHE_PHE (rxn05306): H(+) (translocated) [extracellular region] + L-phenylalanine [extracellular region] <=> H(+) (translocated) [cytoplasm] + L-phenylalanine [cytoplasm]. Genes: peg.160 and peg.600
- TRANS-RXNBWI-115637.ce.maizeexp.PRO_PRO (rxn05638): H(+) (translocated) [extracellular region] + L-proline [extracellular region] <=> H(+) (translocated) [cytoplasm] + L-proline [cytoplasm]. Genes: peg.4512
- TRANS-RXNBWI-115362.ce.maizeexp.PRO_PRO (rxn10945): L-proline [extracellular region] <=> L-proline [cytoplasm]. Genes: peg.4512
- monosaccharide-transporting ATPase (rxn05160): D-ribose [extracellular region] + ATP [cytoplasm] + H2O [cytoplasm] => ADP [cytoplasm] + D-ribose [cytoplasm] + H(+) [cytoplasm] + phosphate [cytoplasm]. Genes: peg.4111 and peg.4112 and peg.4113 and peg.4114. EC 3.6.3.17
- L-rhamnose transport via proton symport (rxn05646): H(+) (translocated) [extracellular region] + L-rhamnopyranose [extracellular region] <=> H(+) (translocated) [cytoplasm] + L-rhamnopyranose [cytoplasm]. Genes: peg.4267
- Trimethylamine N-oxide reductase (demethylmenaquinol 8) (rxn10128): trimethylamine [extracellular region] + 2-demethylmenaquinone-8 [cytoplasm] + H2O [extracellular region] <=> H(+) [extracellular region] + 2-demethylmenaquinol-8 [cytoplasm] + trimethylamine N-oxide [extracellular region]. Genes: peg.4046 and peg.4047
- TRANS-RXN4LZ-7041.ce (rxn05667): urea [extracellular region] <=> urea [cytoplasm]
- TRANS-RXNBWI-115637.ce.maizeexp.L-ALPHA-ALANINE_L-ALPHA-ALANINE (rxn05496): H(+) (translocated) [extracellular region] + L-alanine [extracellular region] <=> H(+) (translocated) [cytoplasm] + L-alanine [cytoplasm]. Genes: peg.5
- ydroxyphenylacetate transport in via proton symporter (rxn10559): H(+) (translocated) [extracellular region] + 4-hydroxyphenylacetate [extracellular region] <=> H(+) (translocated) [cytoplasm] + 4-hydroxyphenylacetate [cytoplasm]
- L-ascorbate transport via PEP:Pyr PTS (rxn13758): L-ascorbate [extracellular region] + phosphoenolpyruvate [cytoplasm] <=> L-Ascorbate 6-phosphate [cytoplasm] + pyruvate [cytoplasm]
- oligopeptide-transporting ATPase (rxn05537): ATP [cytoplasm] + glycyl-L-aspartate [extracellular region] + H2O [cytoplasm] => ADP [cytoplasm] + glycyl-L-aspartate [cytoplasm] + H(+) [cytoplasm] + phosphate [cytoplasm]. Genes: peg.488 or (peg.1839 and peg.1840 and peg.1841 and peg.1842 and peg.1843) or (peg.2348 and peg.2349) or (peg.3835 and peg.3836 and peg.3837 and peg.3838 and peg.3839) or peg.4089 or (peg.886 and peg.887 and peg.888). EC 3.6.3.23
- coupling factors (F0, F1 and CF1) (rxn10042): 4 H(+) (translocated) [extracellular region] + ADP [cytoplasm] + H(+) [cytoplasm] + phosphate [cytoplasm] <=> 4 H(+) (translocated) [cytoplasm] + ATP [cytoplasm] + H2O [cytoplasm]. Genes: peg.4093 and peg.4094 and peg.4095 and peg.4096 and peg.4097 and peg.4098 and peg.4099 and peg.4100 and peg.4101. EC 7.1.2.2
- Carnitine/butyrobetaine antiporter (rxn10149): (R)-carnitine [extracellular region] + 4-(trimethylamino)butanoate [cytoplasm] <=> (R)-carnitine [cytoplasm] + 4-(trimethylamino)butanoate [extracellular region]. Genes: peg.76
- oligopeptide-transporting ATPase (rxn05544): ATP [cytoplasm] + L-alanyl-L-leucine [extracellular region] + H2O [cytoplasm] => ADP [cytoplasm] + H(+) [cytoplasm] + L-alanyl-L-leucine [cytoplasm] + phosphate [cytoplasm]. Genes: peg.488 or (peg.1839 and peg.1840 and peg.1841 and peg.1842 and peg.1843) or (peg.2348 and peg.2349) or (peg.3835 and peg.3836 and peg.3837 and peg.3838 and peg.3839) or peg.4089 or (peg.886 and peg.887 and peg.888). EC 3.6.3.23
- monosaccharide-transporting ATPase (rxn05549): ATP [cytoplasm] + 2-deoxy-D-ribose [extracellular region] + H2O [cytoplasm] => ADP [cytoplasm] + 2-deoxy-D-ribose [cytoplasm] + H(+) [cytoplasm] + phosphate [cytoplasm]. Genes: peg.4111 and peg.4112 and peg.4113 and peg.4114. EC 3.6.3.17
